Organism: Azospirillum palustre. Proteins placed by automatic annotation (unreviewed entries).

Sub-pathway: L-glutamate 5-semialdehyde from L-glutamate
Step 1 of 2: glutamate 5-kinase (EC 2.7.2.11). Genes: proB (CRT60_24685, A0A2B8AVZ0)
  L-glutamate + ATP = L-glutamyl 5-phosphate + ADP [RHEA:14877]
Step 2 of 2: glutamate-5-semialdehyde dehydrogenase (EC 1.2.1.41). Genes: proA (CRT60_24635, A0A2B8B768)
  L-glutamate 5-semialdehyde + phosphate + NADP(+) = L-glutamyl 5-phosphate + NADPH + H(+) [RHEA:19541]

Sub-pathway: L-proline from L-glutamate 5-semialdehyde
Step 1 of 1: pyrroline-5-carboxylate reductase (EC 1.5.1.2). Genes: proC (CRT60_27330, A0A2B8B4F1)
  L-proline + NAD(+) = (S)-1-pyrroline-5-carboxylate + NADH + 2 H(+) [RHEA:14105]
  L-proline + NADP(+) = (S)-1-pyrroline-5-carboxylate + NADPH + 2 H(+) [RHEA:14109]

Pathway: L-proline biosynthesis (amino-acid biosynthesis) in Azospirillum palustre.
